# Vancomycin resistance - Brenneria rubrifaciens
KEGG pathway brb01502
Organism: Brenneria rubrifaciens (Prokaryotes > Bacteria > Enterobacteria > Brenneria)
Genes are placed on KEGG's reference pathway by orthology. The organism may not use every step.
Class: Human Diseases > Drug resistance: antimicrobial

[Genes]
EH207_14155: D-alanine--D-alanine ligase [K01921; EC 6.3.2.4]
alr (EH207_13940): alanine racemase [K01775; EC 5.1.1.1]
EH207_14185: UDP-N-acetylmuramoyl-tripeptide--D-alanyl-D-alanine ligase [K01929; EC 6.3.2.10]
EH207_14180: phospho-N-acetylmuramoyl-pentapeptide-transferase [K01000; EC 2.7.8.13]
murG (EH207_14165): undecaprenyldiphospho-muramoylpentapeptide beta-N-acetylglucosaminyltransferase [K02563; EC 2.4.1.227]
